Pectin degradation in Didymella exigua CBS 183.55

Class: Glycan metabolism. Proteins placed by automatic annotation (unreviewed entries).

Sub-pathway: 2-dehydro-3-deoxy-D-gluconate from pectin
Step 1 of 5: pectinesterase (EC 3.1.1.11). Genes: M421DRAFT_68406 (A0A6A5RFA0), M421DRAFT_67544 (A0A6A5RG11), M421DRAFT_92474 (A0A6A5RKK6)
  [(1->4)-alpha-D-galacturonosyl methyl ester](n) + n H2O = [(1->4)-alpha-D-galacturonosyl](n) + n methanol + n H(+) [RHEA:22380]

Not placed at a step:
Other members. Genes: M421DRAFT_418780 (A0A6A5RW05)
